Protein modification > glycosylation > N-linked glycosylation > dolichol-phosphate-linked oligosaccharide precursor assembly > UDP-N-acetylglucosamine-phosphate transferase (ALG7)
Trochodendron aralioides, MapMan bin assignment (PLAZA 5.0)

Identifier: 18.1.1.4.1
Parent bin: Protein modification > glycosylation > N-linked glycosylation > dolichol-phosphate-linked oligosaccharide precursor assembly

Genes assigned to this bin (2):
- TAR636G0750
- TAR633G2274
